AMP biosynthesis via de novo pathway in Escovopsis weberi

Class: Purine metabolism. Proteins placed by automatic annotation (unreviewed entries).

Sub-pathway: AMP from IMP
Step 1 of 2: adenylosuccinate synthase (EC 6.3.4.4). Genes: ESCO_004971 (A0A0M8N6A9)
  IMP + L-aspartate + GTP = N(6)-(1,2-dicarboxyethyl)-AMP + GDP + phosphate + 2 H(+) [RHEA:15753]
Step 2 of 2: adenylosuccinate lyase (EC 4.3.2.2). Genes: ESCO_001705 (A0A0N0RU56)
  (2S)-2-[5-amino-1-(5-phospho-beta-D-ribosyl)imidazole-4-carboxamido]succinate = 5-amino-1-(5-phospho-beta-D-ribosyl)imidazole-4-carboxamide + fumarate [RHEA:23920]
  N(6)-(1,2-dicarboxyethyl)-AMP = fumarate + AMP [RHEA:16853]
